Organism: Anisakis simplex. Proteins placed by automatic annotation (unreviewed entries).

Sub-pathway: UDP-alpha-D-xylose from UDP-alpha-D-glucuronate
Step 1 of 1: UDP-glucuronate decarboxylase (EC 4.1.1.35). Genes: ASIM_LOCUS11233 (A0A0M3JUC2)
  UDP-alpha-D-glucuronate + H(+) = UDP-alpha-D-xylose + CO2 [RHEA:23916]

Pathway: UDP-alpha-D-xylose biosynthesis (nucleotide-sugar biosynthesis) in Anisakis simplex.
